Organism: Cardamine hirsuta
Source: MapMan bin assignment (PLAZA 5.0)

Genes assigned to this bin (3):
- CARHR173360
- CARHR197880
- CARHR263030

MapMan bin: Protein homeostasis > ubiquitin-proteasome system > ubiquitin-fold protein conjugation > Cullin-based ubiquitylation complexes > SKP1-CUL1-FBX (SCF) E3 ubiquitin ligase complexes > F-BOX substrate adaptor activities > substrate adaptor (EDL)
Identifier: 19.2.2.8.1.4.2
Parent bin: Protein homeostasis > ubiquitin-proteasome system > ubiquitin-fold protein conjugation > Cullin-based ubiquitylation complexes > SKP1-CUL1-FBX (SCF) E3 ubiquitin ligase complexes > F-BOX substrate adaptor activities
